# Photosynthesis > photophosphorylation > Cytb6/f to PS-I electron carriers

Organism: Chlamydomonas reinhardtii
Source: MapMan bin assignment (PLAZA 5.0)

Photosynthesis > photophosphorylation > Cytb6/f to PS-I electron carriers > plastocyanin copper-protein (PetE) (1):
- CHLRE_03g182551v5 (uncharacterized protein)

Photosynthesis > photophosphorylation > Cytb6/f to PS-I electron carriers > cytochrome hemoprotein (Cytc6a) (2):
- CHLRE_16g651050v5 (uncharacterized protein)
- CHLRE_16g670950v5 (uncharacterized protein)

Identifier: 1.1.3
Parent bin: Photosynthesis > photophosphorylation
Child terms with annotated genes: Photosynthesis > photophosphorylation > Cytb6/f to PS-I electron carriers > plastocyanin copper-protein (PetE) (1); Photosynthesis > photophosphorylation > Cytb6/f to PS-I electron carriers > cytochrome hemoprotein (Cytc6a) (2)
